# Phytohormone action > brassinosteroid > conjugation and degradation

Organism: Pisum sativum
Source: MapMan bin assignment (PLAZA 5.0)

Phytohormone action > brassinosteroid > conjugation and degradation > steroid sulphotransferase (3):
Psat4g118600, Psat0s2273g0120, Psat0s2711g0160

Phytohormone action > brassinosteroid > conjugation and degradation > brassinosteroid hydroxylase (CYP72B) (1):
Psat6g145680

Identifier: 11.3.3
Parent bin: Phytohormone action > brassinosteroid
Child terms with annotated genes: Phytohormone action > brassinosteroid > conjugation and degradation > steroid sulphotransferase (3); Phytohormone action > brassinosteroid > conjugation and degradation > brassinosteroid hydroxylase (CYP72B) (1)
